Galactose metabolism in Hoylesella buccalis ATCC 35310

Class: Carbohydrate metabolism. Proteins placed by automatic annotation (unreviewed entries).

Member: UDP-glucose 4-epimerase (EC 5.1.3.2). Genes: galE (HMPREF0650_1133, D1W6C6)
  UDP-alpha-D-glucose = UDP-alpha-D-galactose [RHEA:22168]
